adenine and adenosine salvage VI

Organism: Solanum tuberosum
Source: PotatoCyc table of 20230103 (computationally predicted pathway/genome database)

Identifier: PWY-6619
Pathway class: Adenine and Adenosine Salvage
Evidence in the reference record: computational

Summary (from the reference record of this pathway):
Adenosine nucleotides can be synthesized de novo. In that route AMP (AMP) is synthesized via inosine-5'-phosphate (IMP) and adenylo-succinate, which is converted to AMP by the action of adenylosuccinate lyase (see adenosine nucleotides de novo biosynthesis). Note that the free base adenine or the ribonucleoside adenosine are not produced via the de novo pathway. Many organisms can also recycle adenosine nucleotides by a combination of degradation and salvage pathways. The degradation pathways are responsible for the conversion of the nucleotides to the nucleoside (adenosine) and free base form (adenine), and further degradation to compounds that can be catabolized to basic building blocks (for example, see adenosine nucleotides degradation II). However, both adenosine and adenine can be salvaged by certain enzymes, and be converted back to nucleotide form. The enzyme adenosine kinase (EC 2.7.1.20) can phosphorylate adenosine directly to the mono-nucleotide AMP. The enzyme has been described in bacteria, yeast, plants and animals [PMID 5092557, 8577746, 11115893, 16511094, 17869216, 19329636]. Other routes from adenosine to AMP involve two steps, and are described in adenine and adenosine salvage I and adenine and adenosine salvage II. Either of these routes enables the organism to salvage the degradation products of adenosine nucleotides, and recycle them back to nucleotide form.

Steps:
1. adenosine + ATP => H+ + AMP + ADP (EC 2.7.1.20; ADENOSINE-KINASE-RXN)
   enzyme: adenosine kinase, encoded by Soltu.DM.09G005680, Soltu.DM.10G020980

Genes (2): Soltu.DM.09G005680, Soltu.DM.10G020980
